Pathway: DNA replication - Microcystis viridis
KEGG pathway mvz03030
Organism: Microcystis viridis (Prokaryotes > Bacteria > Cyanobacteriota > Microcystis)
The steps and any description are KEGG's general ones. This genome's genes are matched to them by orthology.
Class: Genetic Information Processing > Replication and repair

A complex network of interacting proteins and enzymes is required for DNA replication. Generally, DNA replication follows a multistep enzymatic pathway. At the DNA replication fork, a DNA helicase (DnaB or MCM complex) precedes the DNA synthetic machinery and unwinds the duplex parental DNA in cooperation with the SSB or RPA. On the leading strand, replication occurs continuously in a 5 to 3 direction, whereas on the lagging strand, DNA replication occurs discontinuously by synthesis and joining of short Okazaki fragments. In prokaryotes, the leading strand replication apparatus consists of a DNA polymerase (pol III core), a sliding clamp (beta), and a clamp loader (gamma delta complex). The DNA primase (DnaG) is needed to form RNA primers. Normally, during replication of the lagging-strand DNA template, an RNA primer is removed either by an RNase H or by the 5 to 3 exonuclease activity of DNA pol I, and the DNA ligase joins the Okazaki fragments. In eukaryotes, three DNA polymerases (alpha, delta, and epsilon) have been identified. DNA primase forms a permanent complex with DNA polymerase alpha. PCNA and RFC function as a clamp and a clamp loader. FEN 1 and RNase H1 remove the RNA from the Okazaki fragments and DNA ligase I joins the DNA.

Genes
* dnaE_1 (myaer102_12420): DNA polymerase III alpha subunit [K02337; EC 2.7.7.7]
* dnaE_2 (myaer102_13890): DNA polymerase III alpha subunit [K02337; EC 2.7.7.7]
* dnaX (myaer102_26560): DNA polymerase III gamma/tau subunit [K02343; EC 2.7.7.7]
* holB (myaer102_24360): DNA polymerase III delta prime subunit [K02341; EC 2.7.7.7]
* myaer102_02060: DNA polymerase III delta subunit [K02340; EC 2.7.7.7]
* dnaN (myaer102_13440): DNA polymerase III beta subunit [K02338; EC 2.7.7.7]
* dnaB (myaer102_02400): replicative DNA helicase [K02314; EC 5.6.2.3]
* dnaG (myaer102_18880): DNA primase [K02316; EC 2.7.7.101]
* ssb (myaer102_13790): single-stranded DNA-binding protein [K03111]
* myaer102_25750: ribonuclease H like [K22316; EC 3.1.26.4, 3.1.3.73]
* rhnB (myaer102_48970): ribonuclease HII [K03470; EC 3.1.26.4]
* myaer102_47350: DNA ligase [K01972; EC 6.5.1.2]
